autosomal recessive intellectual developmental disorder 70
Mus musculus, Rat Genome Database disease ontology annotations

An autosomal recessive intellectual developmental disorder that is characterized primarily by impaired intellectual developmen and that has material basis in homozygous mutation in the RSRC1 gene on chromosome 3q25.

Identifier: DOID:0081231
Synonyms: Mental Retardation, Autosomal Recessive 70; MRT70; RSRC1-related disorder
Parent terms: is a autosomal recessive intellectual developmental disorder
Evidence codes: ISO sequence orthology

Genes annotated directly (1):
- Rsrc1 (arginine/serine-rich coiled-coil 1): ISO from OMIM; ISO from ClinVar PMID:25741868
